One subsystem of Gut microbiome atlas model msp_1235, a genome-scale metabolic model of unclassified Clostridiales 2 (metagenomic species pangenome msp_1235): 5 reactions.
The model file names no subsystems; reactions are grouped by the subsystem or pathway that their identifiers have in BiGG, VMH, KEGG or MetaCyc, so a group may be only a fragment of its pathway.

1. salicylate,NADH:oxygen oxidoreductase, EC 1.14.13.1
   NADH + O2 + 2 H+ + 3-Methylsalicylate → H2O + NAD + CO2 + 3-Methylcatechol  (cytosol)

2. alcohol:NAD+ oxidoreductase, EC 1.1.1.1
   NADH + H+ + 1-Naphthaldehyde → NAD + 1-Naphthalenemethanol  (cytosol)

3. alcohol:NAD+ oxidoreductase, EC 1.1.1.1
   NADH + H+ + 2-Naphthaldehyde → NAD + (2-Naphthyl)methanol  (cytosol)

4. salicylate,NADH:oxygen oxidoreductase, EC 1.14.13.1
   NADH + O2 + 2 H+ + 4-Hydroxymethylsalicylate → H2O + NAD + CO2 + 4-Hydroxymethylcatechol  (cytosol)

5. salicylate,NADH:oxygen oxidoreductase, EC 1.14.13.1
   NADH + O2 + 2 H+ + m-Cresotic acid → H2O + NAD + CO2 + 4-Methylcatechol  (cytosol)

Subsystem: Naphthalene degradation